Metabolic network seed_Seed169963_1 of Listeria monocytogenes serovar 1/2a (strain ATCC BAA-679 / EGD-e): one group of reactions.

- myristoyl-glycerol-3-phosphate O-acyltransferase (rxn10203): tetradecanoyl-CoA + sn-glycerol 3-phosphate => CoA + 1-tetradecanoyl-sn-glycerol 3-phosphate [cytoplasm]. Genes: peg.1276 and peg.1801
- acyl-CoA:sn-glycerol-3-phosphate 1-O-acyltransferase (rxn10204): octadecanoyl-CoA + sn-glycerol 3-phosphate => CoA + 1-octadecanoyl-sn-glycero-3-phosphate [cytoplasm]. Genes: peg.1276 and peg.1801
- 2-methylbutanoyl-CoA:[acyl-carrier-protein] transferase (rxn05358): CoA + 2-methylbutyryl-ACP <=> (2S)-2-methylbutanoyl-CoA + ACP [cytoplasm]. Genes: peg.1800
- 4-methyl-3-oxo-hexanoyl-ACP:malonyl-[acyl-carrier-protein] C-acyltransferase (decarboxylating) (rxn05359): Malonyl-acyl-carrierprotein- + 2-methylbutyryl-ACP => 4-methyl-3-oxo-hexanoyl-ACP + CO2 + ACP [cytoplasm]. Genes: peg.2192 and peg.2193
- 4-methyl-hexanoyl-ACP:malonyl-[acyl-carrier-protein] C-acyltransferase (decarboxylating) (rxn05363): Malonyl-acyl-carrierprotein- + 4-methyl-hexanoyl-ACP => 6-methyl-3-oxo-octanoyl-ACP + CO2 + ACP [cytoplasm]. Genes: peg.2192 and peg.2193
- 6-methyl-octanoyl-ACP:malonyl-[acyl-carrier-protein] C-acyltransferase (decarboxylating) (rxn05367): Malonyl-acyl-carrierprotein- + 6-methyl-octanoyl-ACP => 8-methyl-3-oxo-decanoyl-ACP + CO2 + ACP [cytoplasm]. Genes: peg.2192 and peg.2193
- 8-methyl-decanoyl-ACP:malonyl-[acyl-carrier-protein] C-acyltransferase (decarboxylating) (rxn05371): Malonyl-acyl-carrierprotein- + 8-methyl-decanoyl-ACP => CO2 + ACP + 10-methyl-3-oxo-dodecanoyl-ACP [cytoplasm]. Genes: peg.2192 and peg.2193
- 10-methyl-dodecanoyl-ACP:malonyl-[acyl-carrier-protein] C-acyltransferase (decarboxylating) (rxn05375): Malonyl-acyl-carrierprotein- + 10-methyl-dodecanoyl-ACP => CO2 + ACP + 12-methyl-3-oxo-tetra-decanoyl-ACP [cytoplasm]. Genes: peg.2192 and peg.2193
- 12-methyl-tetra-decanoyl-ACP:malonyl-[acyl-carrier-protein] C-acyltransferase (decarboxylating) (rxn05379): 12-methyl-tetra-decanoyl-ACP + Malonyl-acyl-carrierprotein- => CO2 + ACP + 14-methyl-3-oxo-hexa-decanoyl-ACP [cytoplasm]. Genes: peg.2192 and peg.2193
- 3-methylbutanoyl-CoA:[acyl-carrier-protein] transferase (rxn05383): 3-methylbutanoyl-CoA + ACP <=> isovaleryl-ACP + CoA [cytoplasm]. Genes: peg.1800
- 3-methylbutanoyl-ACP:malonyl-[acyl-carrier-protein] C-acyltransferase (decarboxylating) (rxn05384): isovaleryl-ACP + Malonyl-acyl-carrierprotein- => 5-methyl-3-oxo-hexanoyl-ACP + CO2 + ACP [cytoplasm]. Genes: peg.2192 and peg.2193
- 5-methyl-hexanoyl-ACP:malonyl-[acyl-carrier-protein] C-acyltransferase (decarboxylating) (rxn05388): Malonyl-acyl-carrierprotein- + 5-methyl-hexanoyl-ACP => 7-methyl-3-oxo-octanoyl-ACP + CO2 + ACP [cytoplasm]. Genes: peg.2192 and peg.2193
- 7-methyl-octanoyl-ACP:malonyl-[acyl-carrier-protein] C-acyltransferase (decarboxylating) (rxn05392): Malonyl-acyl-carrierprotein- + 7-methyl-octanoyl-ACP => 9-methyl-3-oxo-decanoyl-ACP + CO2 + ACP [cytoplasm]. Genes: peg.2192 and peg.2193
- 9-methyl-decanoyl-ACP:malonyl-[acyl-carrier-protein] C-acyltransferase (decarboxylating) (rxn05396): Malonyl-acyl-carrierprotein- + 9-methyl-decanoyl-ACP => CO2 + ACP + 11-methyl-3-oxo-dodecanoyl-ACP [cytoplasm]. Genes: peg.2192 and peg.2193
- 11-methyl-dodecanoyl-ACP:malonyl-[acyl-carrier-protein] C-acyltransferase (decarboxylating) (rxn05400): Malonyl-acyl-carrierprotein- + 11-methyl-dodecanoyl-ACP => CO2 + ACP + 13-methyl-3-oxo-tetra-decanoyl-ACP [cytoplasm]. Genes: peg.2192 and peg.2193
- 13-methyl-tetra-decanoyl-ACP:malonyl-[acyl-carrier-protein] C-acyltransferase (decarboxylating) (rxn05404): 13-methyl-tetra-decanoyl-ACP + Malonyl-acyl-carrierprotein- => CO2 + ACP + 15-methyl-3-oxo-hexa-decanoyl-ACP [cytoplasm]. Genes: peg.2192 and peg.2193
- 2-methylpropionyl-CoA:[acyl-carrier-protein] transferase (rxn05408): 2-methylpropanoyl-CoA + ACP <=> isobutyryl-ACP + CoA [cytoplasm]. Genes: peg.1800
- 2-methylpropionyl-ACP:malonyl-[acyl-carrier-protein] C-acyltransferase (decarboxylating) (rxn05409): isobutyryl-ACP + Malonyl-acyl-carrierprotein- => 4-methyl-3-oxo-pentanoyl-ACP + CO2 + ACP [cytoplasm]. Genes: peg.2192 and peg.2193
- 4-methyl-pentanoyl-ACP:malonyl-[acyl-carrier-protein] C-acyltransferase (decarboxylating) (rxn05413): Malonyl-acyl-carrierprotein- + 4-methyl-pentanoyl-ACP => 6-methyl-3-oxo-heptanoyl-ACP + CO2 + ACP [cytoplasm]. Genes: peg.2192 and peg.2193
- 6-methyl-heptanoyl-ACP:malonyl-[acyl-carrier-protein] C-acyltransferase (decarboxylating) (rxn05417): Malonyl-acyl-carrierprotein- + 6-methyl-heptanoyl-ACP => 8-methyl-3-oxo-nonanoyl-ACP + CO2 + ACP [cytoplasm]. Genes: peg.2192 and peg.2193
- 8-methyl-nonanoyl-ACP:malonyl-[acyl-carrier-protein] C-acyltransferase (decarboxylating) (rxn05421): Malonyl-acyl-carrierprotein- + 8-methyl-nonanoyl-ACP => CO2 + ACP + 10-methyl-3-oxo-undecanoyl-ACP [cytoplasm]. Genes: peg.2192 and peg.2193
- 10-methyl-undecanoyl-ACP:malonyl-[acyl-carrier-protein] C-acyltransferase (decarboxylating) (rxn05425): Malonyl-acyl-carrierprotein- + 10-methyl-undecanoyl-ACP => CO2 + ACP + 12-methyl-3-oxo-tridecanoyl-ACP [cytoplasm]. Genes: peg.2192 and peg.2193
- 12-methyl-tridecanoyl-ACP:malonyl-[acyl-carrier-protein] C-acyltransferase (decarboxylating) (rxn05429): 12-methyl-tridecanoyl-ACP + Malonyl-acyl-carrierprotein- => CO2 + ACP + 14-methyl-3-oxo-pentadecanoyl-ACP [cytoplasm]. Genes: peg.2192 and peg.2193
- 12-methyl-tetra-decanoyl-ACP:[acyl-carrier-protein] transferase (rxn05451): CoA + 12-methyl-tetra-decanoyl-ACP <=> fa4coa + ACP [cytoplasm]. Genes: peg.1800
- 14-methyl-hexa-decanoyl-ACP:[acyl-carrier-protein] transferase (rxn05452): CoA + 14-methyl-hexa-decanoyl-ACP <=> fa12coa + ACP [cytoplasm]. Genes: peg.1800
- 13-methyl-tetra-decanoyl-ACP:[acyl-carrier-protein] transferase (rxn05453): CoA + 13-methyl-tetra-decanoyl-ACP <=> fa3coa + ACP [cytoplasm]. Genes: peg.1800
- 15-methyl-hexa-decanoyl-ACP:[acyl-carrier-protein] transferase (rxn05454): CoA + 15-methyl-hexa-decanoyl-ACP <=> fa11coa + ACP [cytoplasm]. Genes: peg.1800
- 12-methyl-tridecanoyl-ACP:[acyl-carrier-protein] transferase (rxn05455): CoA + 12-methyl-tridecanoyl-ACP <=> fa1coa + ACP [cytoplasm]. Genes: peg.1800
- 14-methyl-pentadecanoyl-ACP:[acyl-carrier-protein] transferase (rxn05456): CoA + 14-methyl-pentadecanoyl-ACP <=> fa6coa + ACP [cytoplasm]. Genes: peg.1800
- stearyl-ACP:[acyl-carrier-protein] transferase (rxn05459): octadecanoyl-CoA + ACP <=> CoA + Octodecanoyl-ACP [cytoplasm]. Genes: peg.1800
- 3-Oxooctodecanoyl-ACP:malonyl-[acyl-carrier-protein] C-acyltransferase (decarboxylating) (rxn05460): palmitoyl-[acyl-carrier protein] + Malonyl-acyl-carrierprotein- => 3-Oxooctodecanoyl-ACP + CO2 + ACP [cytoplasm]. Genes: peg.2192 and peg.2193
- (S)-2-methylbutanoyl-CoA:enzyme N6-(dihydrolipoyl)lysine S-(2-methylbutanoyl)transferase (rxn06335): CoA + [Dihydrolipoyllysine-residue (2-methylpropanoyl)transferase] S-(2-methylbutanoyl)dihydrolipoyllysine <=> (R)-dihydrolipoamide + (2S)-2-methylbutanoyl-CoA [cytoplasm]. Genes: peg.1366
- 1-tetradecanoyl-sn-glycerol 3-phosphate O-acyltransferase (n-C12:0) (rxn08083): 1-dodecanoyl-sn-glycerol 3-phosphate + Dodecanoyl-ACP => ACP + 1,2-didodecanoyl-sn-glycerol 3-phosphate [cytoplasm]. Genes: peg.1639
- 1-tetradec-7-enoyl-sn-glycerol 3-phosphate O-acyltransferase (n-C14:1) (rxn08085): (Z)-tetradec-7-enoyl-[acyl-carrier protein] + 1-(7Z-tetradecenoyl)-sn-glycero-3-phosphate(2-) => ACP + 1,2-ditetradec-7-enoyl-sn-glycerol 3-phosphate [cytoplasm]. Genes: peg.1639
- 1-hexadecanoyl-sn-glycerol 3-phosphate O-acyltransferase (n-C16:0) (rxn08086): O-(S-hexadecanoylpantetheine-4'-phosphoryl)-L-serine residue + 1-hexadecanoyl-sn-glycerol 3-phosphate => 1,2-dihexadecanoyl-sn-glycerol 3-phosphate + ACP [cytoplasm]. Genes: peg.1639
- 1-hexadec-7-enoyl-sn-glycerol 3-phosphate O-acyltransferase (n-C16:1) (rxn08087): Hexadecenoyl-ACP + 1-hexadec-9-enoyl-sn-glycerol 3-phosphate => ACP + 1,2-dihexadec-9-enoyl-sn-glycerol 3-phosphate [cytoplasm]. Genes: peg.1639
- 1-octadecanoyl-sn-glycerol 3-phosphate O-acyltransferase (n-C18:0) (rxn08088): Octadecanoyl-ACP + 1-octadecanoyl-sn-glycero-3-phosphate => 1,2-dioctadecanoyl-sn-glycerol 3-phosphate + ACP [cytoplasm]. Genes: peg.1639
- 1-octadec-7-enoyl-sn-glycerol 3-phosphate O-acyltransferase (n-C18:1) (rxn08089): Oleoyl-[acyl-carrier protein] + 1-octadec-11-enoyl-sn-glycerol 3-phosphate => ACP + 1,2-dioctadec-11-enoyl-sn-glycerol 3-phosphate [cytoplasm]. Genes: peg.1639
- glycerol-3-phosphate acyltransferase (C12:0) (rxn08546): sn-glycerol 3-phosphate + Dodecanoyl-ACP => 1-dodecanoyl-sn-glycerol 3-phosphate + ACP [cytoplasm]. Genes: peg.1276 and peg.1801
- glycerol-3-phosphate acyltransferase (C14:1) (rxn08548): sn-glycerol 3-phosphate + (Z)-tetradec-7-enoyl-[acyl-carrier protein] => ACP + 1-(7Z-tetradecenoyl)-sn-glycero-3-phosphate(2-) [cytoplasm]. Genes: peg.1276 and peg.1801
- glycerol-3-phosphate acyltransferase (C16:0) (rxn08549): sn-glycerol 3-phosphate + O-(S-hexadecanoylpantetheine-4'-phosphoryl)-L-serine residue => 1-hexadecanoyl-sn-glycerol 3-phosphate + ACP [cytoplasm]. Genes: peg.1276 and peg.1801
- glycerol-3-phosphate acyltransferase (C16:1) (rxn08550): sn-glycerol 3-phosphate + Hexadecenoyl-ACP => ACP + 1-hexadec-9-enoyl-sn-glycerol 3-phosphate [cytoplasm]. Genes: peg.1276 and peg.1801
- glycerol-3-phosphate acyltransferase (C18:0) (rxn08551): sn-glycerol 3-phosphate + Octadecanoyl-ACP => 1-octadecanoyl-sn-glycero-3-phosphate + ACP [cytoplasm]. Genes: peg.1276 and peg.1801
- glycerol-3-phosphate acyltransferase (C18:1) (rxn08552): sn-glycerol 3-phosphate + Oleoyl-[acyl-carrier protein] => 1-octadec-11-enoyl-sn-glycerol 3-phosphate + ACP [cytoplasm]. Genes: peg.1276 and peg.1801
- isoheptadecanoyl-glycerol-3-phosphate O-acyltransferase (rxn10205): sn-glycerol 3-phosphate + fa11coa => CoA + 1-isoheptadecanoyl-sn-glycerol 3-phosphate [cytoplasm]. Genes: peg.1276 and peg.1801
- anteisoheptadecanoyl-glycerol-3-phosphate O-acyltransferase (rxn10206): sn-glycerol 3-phosphate + fa12coa => CoA + 1-anteisoheptadecanoyl-sn-glycerol 3-phosphate [cytoplasm]. Genes: peg.1276 and peg.1801
- isotetradecanoyl-glycerol-3-phosphate O-acyltransferase (rxn10207): sn-glycerol 3-phosphate + fa1coa => CoA + 1-isotetradecanoyl-sn-glycerol 3-phosphate [cytoplasm]. Genes: peg.1276 and peg.1801
- isopentadecanoyl-glycerol-3-phosphate O-acyltransferase (rxn10208): sn-glycerol 3-phosphate + fa3coa => CoA + 1-isopentadecanoyl-sn-glycerol 3-phosphate [cytoplasm]. Genes: peg.1276 and peg.1801
- anteisopentadecanoyl-glycerol-3-phosphate O-acyltransferase (rxn10209): sn-glycerol 3-phosphate + fa4coa => CoA + 1-anteisopentadecanoyl-sn-glycerol 3-phosphate [cytoplasm]. Genes: peg.1276 and peg.1801
- isohexadecanoyl-glycerol-3-phosphate O-acyltransferase (rxn10210): sn-glycerol 3-phosphate + fa6coa => CoA + 1-isohexadecanoyl-sn-glycerol 3-phosphate [cytoplasm]. Genes: peg.1276 and peg.1801
- palmitoyl-1-acylglycerol-3-phosphate O-acyltransferase (rxn10211): hexadecanoyl-CoA + 1-hexadecanoyl-sn-glycerol 3-phosphate => CoA + 1,2-dihexadecanoyl-sn-glycerol 3-phosphate [cytoplasm]. Genes: peg.1639
- stearoyl-1-acylglycerol-3-phosphate O-acyltransferase (rxn10213): octadecanoyl-CoA + 1-octadecanoyl-sn-glycero-3-phosphate => CoA + 1,2-dioctadecanoyl-sn-glycerol 3-phosphate [cytoplasm]. Genes: peg.1639
- isoheptadecanoyl-1-acylglycerol-3-phosphate O-acyltransferase (rxn10214): fa11coa + 1-isoheptadecanoyl-sn-glycerol 3-phosphate => CoA + 1,2-diisoheptadecanoyl-sn-glycerol 3-phosphate [cytoplasm]. Genes: peg.1639
- anteisoheptadecanoyl-1-acylglycerol-3-phosphate O-acyltransferase (rxn10215): fa12coa + 1-anteisoheptadecanoyl-sn-glycerol 3-phosphate => CoA + 1,2-dianteisoheptadecanoyl-sn-glycerol 3-phosphate [cytoplasm]. Genes: peg.1639
- isotetradecanoyl-1-acylglycerol-3-phosphate O-acyltransferase (rxn10216): fa1coa + 1-isotetradecanoyl-sn-glycerol 3-phosphate => CoA + 1,2-diisotetradecanoyl-sn-glycerol 3-phosphate [cytoplasm]. Genes: peg.1639
- isopentadecanoyl-1-acylglycerol-3-phosphate O-acyltransferase (rxn10217): fa3coa + 1-isopentadecanoyl-sn-glycerol 3-phosphate => CoA + 1,2-diisopentadecanoyl-sn-glycerol 3-phosphate [cytoplasm]. Genes: peg.1639
- anteisopentadecanoyl-1-acylglycerol-3-phosphate O-acyltransferase (rxn10218): fa4coa + 1-anteisopentadecanoyl-sn-glycerol 3-phosphate => CoA + 1,2-dianteisopentadecanoyl-sn-glycerol 3-phosphate [cytoplasm]. Genes: peg.1639
- isohexadecanoyl-1-acylglycerol-3-phosphate O-acyltransferase (rxn10219): fa6coa + 1-isohexadecanoyl-sn-glycerol 3-phosphate => CoA + 1,2-diisohexadecanoyl-sn-glycerol 3-phosphate [cytoplasm]. Genes: peg.1639
- acetyl-CoA:acetoacetyl-CoA C-acetyltransferase (thioester-hydrolysing, carboxymethyl-forming) (rxn01454): acetoacetyl-CoA + acetyl-CoA + H2O => (3S)-3-hydroxy-3-methylglutaryl-CoA + CoA + H(+) [cytoplasm]. Genes: peg.1407
- Acetyl-CoA:L-homoserine O-acetyltransferase (rxn01303): acetyl-CoA + L-homoserine => CoA + O-acetyl-L-homoserine [cytoplasm]. Genes: peg.589
- Acyl-[acyl-carrier-protein]:malonyl-[acyl-carrier-protein] C-acyltransferase (decarboxylating) (rxn05347): Acetyl-ACP + Malonyl-acyl-carrierprotein- => CO2 + acetoacetyl-[acp] + ACP [cytoplasm]. Genes: peg.2192 and peg.2193
- Malonyl-CoA:[acyl-carrier-protein] S-malonyltransferase (rxn05465): malonyl-CoA + ACP <=> CoA + Malonyl-acyl-carrierprotein- [cytoplasm]. Genes: peg.1800
- butanoyl-CoA:phosphate butanoyltransferase (rxn00871): butanoyl-CoA + phosphate <=> CoA + butanoyl phosphate [cytoplasm]. Genes: peg.1361
- dodecanoyl-[acyl-carrier-protein]:malonyl-[acyl-carrier-protein] C-acyltransferase (decarboxylating) (rxn05345): Dodecanoyl-ACP + Malonyl-acyl-carrierprotein- => CO2 + 3-oxotetradecanoyl-acp + ACP [cytoplasm]. Genes: peg.2192 and peg.2193
- butyryl-[acyl-carrier protein]:malonyl-[acyl-carrier-protein] C-acyltransferase (decarboxylating) (rxn05346): Butyryl-ACP + Malonyl-acyl-carrierprotein- => CO2 + 3-Oxohexanoyl-[acp] + ACP [cytoplasm]. Genes: peg.2192 and peg.2193
- hexanoyl-[acyl-carrier protein]:malonyl-[acyl-carrier-protein] C-acyltransferase (decarboxylating) (rxn05350): Hexanoyl-ACP + Malonyl-acyl-carrierprotein- => CO2 + 3-oxooctanoyl-acp + ACP [cytoplasm]. Genes: peg.2192 and peg.2193
- Octanoyl-[acyl-carrier protein]:malonyl-[acyl-carrier-protein] C-acyltransferase (decarboxylating) (rxn05343): Octanoyl-ACP + Malonyl-acyl-carrierprotein- => CO2 + 3-oxodecanoyl-acp + ACP [cytoplasm]. Genes: peg.2192 and peg.2193
- Decanoyl-[acyl-carrier protein]:malonyl-[acyl-carrier-protein] C-acyltransferase (decarboxylating) (rxn05348): Decanoyl-ACP + Malonyl-acyl-carrierprotein- => CO2 + 3-oxododecanoyl-acp + ACP [cytoplasm]. Genes: peg.2192 and peg.2193
- Tetradecanoyl-[acyl-carrier protein]:malonyl-[acyl-carrier-protein] C-acyltransferase (decarboxylating) (rxn05344): myristoyl-[acyl-carrier protein] + Malonyl-acyl-carrierprotein- => CO2 + 3-oxohexadecanoyl-acp + ACP [cytoplasm]. Genes: peg.2192 and peg.2193
- glycerol-3-phosphate acyltransferase (C14:0) (rxn08547): sn-glycerol 3-phosphate + myristoyl-[acyl-carrier protein] => 1-tetradecanoyl-sn-glycerol 3-phosphate + ACP [cytoplasm]. Genes: peg.1276 and peg.1801
- myristoyl-1-acylglycerol-3-phosphate O-acyltransferase (rxn10212): tetradecanoyl-CoA + 1-tetradecanoyl-sn-glycerol 3-phosphate => CoA + 1,2-ditetradecanoyl-sn-glycerol 3-phosphate [cytoplasm]. Genes: peg.1639
- 1-tetradecanoyl-sn-glycerol 3-phosphate O-acyltransferase (n-C14:0) (rxn08084): 1-tetradecanoyl-sn-glycerol 3-phosphate + myristoyl-[acyl-carrier protein] => 1,2-ditetradecanoyl-sn-glycerol 3-phosphate + ACP [cytoplasm]. Genes: peg.1639
- glycerol-3-phosphate: acyl-coa acyltransferase (16:0) (rxn10202): hexadecanoyl-CoA + sn-glycerol 3-phosphate => CoA + 1-hexadecanoyl-sn-glycerol 3-phosphate [cytoplasm]. Genes: peg.1276 and peg.1801
- (3R)-3-Hydroxybutanoyl-[acyl-carrier-protein] hydro-lyase (rxn05333): (R)-3-Hydroxydecanoyl-[acyl-carrier protein] <=> trans-Dec-2-enoyl-[acp] + H2O [cytoplasm]. Genes: peg.2514
- (3R)-3-Hydroxybutanoyl-[acyl-carrier-protein] hydro-lyase (rxn05331): trans-Dodec-2-enoyl-[acp] + H2O <=> D-3-Hydroxydodecanoyl-[acp] [cytoplasm]. Genes: peg.2514
- (3R)-3-Hydroxypalmitoyl-[acyl-carrier-protein] hydro-lyase (rxn05335): (3R)-3-Hydroxytetradecanoyl-[acyl-carrier protein] <=> (2E)-Tetradecenoyl-[acp] + H2O [cytoplasm]. Genes: peg.2514
- (3R)-3-Hydroxypalmitoyl-[acyl-carrier-protein] hydro-lyase (rxn05332): trans-Hexadec-2-enoyl-[acp] + H2O <=> (3R)-3-Hydroxypalmitoyl-[acyl-carrier protein] [cytoplasm]. Genes: peg.2514
- (3R)-3-Hydroxybutanoyl-[acyl-carrier-protein] hydro-lyase (rxn05329): trans-but-2-enoyl-[acp] + H2O <=> (3R)-3-Hydroxybutanoyl-[acyl-carrier protein] [cytoplasm]. Genes: peg.2514
- (3R)-3-Hydroxybutanoyl-[acyl-carrier-protein] hydro-lyase (rxn05330): (2E)-Hexenoyl-[acp] + H2O <=> D-3-Hydroxyhexanoyl-[acp] [cytoplasm]. Genes: peg.2514
- (3R)-3-Hydroxybutanoyl-[acyl-carrier-protein] hydro-lyase (rxn05334): (3R)-3-Hydroxyoctanoyl-[acyl-carrier protein] <=> (2E)-Octenoyl-[acp] + H2O [cytoplasm]. Genes: peg.2514
- (3R)-3-Hydroxydecanoyl-[acyl-carrier-protein]:NADP+ oxidoreductase (rxn05338): NADP(+) + (R)-3-Hydroxydecanoyl-[acyl-carrier protein] <=> NADPH + 3-oxodecanoyl-acp [cytoplasm]. Genes: peg.1799
- (3R)-3-Hydroxydodecanoyl-[acyl-carrier-protein]:NADP+ oxidoreductase (rxn05340): NADP(+) + D-3-Hydroxydodecanoyl-[acp] <=> NADPH + 3-oxododecanoyl-acp [cytoplasm]. Genes: peg.1799
- (3R)-3-Hydroxytetradecanoyl-[acyl-carrier-protein]:NADP+ oxidoreductase (rxn05342): NADP(+) + (3R)-3-Hydroxytetradecanoyl-[acyl-carrier protein] <=> NADPH + 3-oxotetradecanoyl-acp [cytoplasm]. Genes: peg.1799
- (3R)-3-Hydroxypalmitoyl-[acyl-carrier-protein]:NADP+ oxidoreductase (rxn05336): NADP(+) + (3R)-3-Hydroxypalmitoyl-[acyl-carrier protein] <=> NADPH + 3-oxohexadecanoyl-acp [cytoplasm]. Genes: peg.1799
- (3R)-3-Hydroxybutanoyl-[acyl-carrier protein]:NADP+ oxidoreductase (rxn05339): NADP(+) + (3R)-3-Hydroxybutanoyl-[acyl-carrier protein] <=> NADPH + acetoacetyl-[acp] [cytoplasm]. Genes: peg.1799
- (3R)-3-Hydroxyhexanoyl-[acyl-carrier-protein]:NADP+ oxidoreductase (rxn05337): NADP(+) + D-3-Hydroxyhexanoyl-[acp] <=> NADPH + 3-Oxohexanoyl-[acp] [cytoplasm]. Genes: peg.1799
- (3R)-3-Hydroxyoctanoyl-[acyl-carrier-protein]:NADP+ oxidoreductase (rxn05341): NADP(+) + (3R)-3-Hydroxyoctanoyl-[acyl-carrier protein] <=> NADPH + 3-oxooctanoyl-acp [cytoplasm]. Genes: peg.1799
- butanoyl-CoA:acetyl-CoA C-butanoyltransferase (rxn00874): acetyl-CoA + butanoyl-CoA <=> 3-oxohexanoyl-CoA + CoA [cytoplasm]. Genes: peg.1406
- acetyl-CoA:[acyl-carrier-protein] S-acetyltransferase (rxn05349): acetyl-CoA + ACP <=> CoA + Acetyl-ACP [cytoplasm]. Genes: peg.2192 and peg.2193
- 2-methylpropanoyl-CoA:enzyme N6-(dihydrolipoyl)lysine S-(2-methylpropanoyl)transferase (rxn01925): 2-methylpropanoyl-CoA + (R)-dihydrolipoamide <=> CoA + S-(2-methylpropanoyl)-dihydrolipoamide [cytoplasm]. Genes: peg.1366
- 3-methylbutanoyl-CoA:enzyme N6-(dihydrolipoyl)lysine S-(3-methylbutanoyl)transferase (rxn06586): 3-methylbutanoyl-CoA + (R)-dihydrolipoamide <=> CoA + [Dihydrolipoyllysine-residue (2-methylpropanoyl)transferase] S-(3-methylbutanoyl)dihydrolipoyllysine [cytoplasm]. Genes: peg.1366
- Acetyl-CoA:D-glucosamine-1-phosphate N-acetyltransferase (rxn03638): acetyl-CoA + alpha-D-glucosamine 1-phosphate => CoA + N-acetyl-D-mannosamine 1-phosphate + H(+) [cytoplasm]. Genes: peg.196
- acetyl-CoA:3-methyl-2-oxobutanoate C-acetyltransferase (thioester-hydrolysing, carboxymethyl-forming) (rxn00902): acetyl-CoA + 3-methyl-2-oxobutanoate + H2O => CoA + H(+) + (2S)-2-isopropylmalate [cytoplasm]. Genes: peg.1978
- propanoyl-CoA:formate C-propanoyltransferase (rxn04794): propanoyl-CoA + formate <=> CoA + 2-oxobutanoate [cytoplasm]. Genes: peg.1398 or peg.1908
- propanoyl-CoA:phosphate propanoyltransferase (rxn00670): propanoyl-CoA + phosphate <=> CoA + propanoyl phosphate [cytoplasm]. Genes: peg.2094
- Acetyl-CoA:formate C-acetyltransferase (rxn00157): acetyl-CoA + formate <=> CoA + pyruvate [cytoplasm]. Genes: (peg.1398 and peg.1399) or peg.1908
- acetyl-CoA:phosphate acetyltransferase (rxn00173): acetyl-CoA + phosphate <=> CoA + acetyl phosphate [cytoplasm]. Genes: peg.2094
- acetyl-CoA:L-serine O-acetyltransferase (rxn00423): acetyl-CoA + L-serine => CoA + O-acetyl-L-serine [cytoplasm]. Genes: peg.236
- SPERMACTRAN-RXN.c (rxn09264): acetyl-CoA + spermidine => CoA + H(+) + N(1)-acetylspermidine [cytoplasm]. Genes: peg.9
- Spermidine acetyltransferase (N8) (rxn09265): acetyl-CoA + spermidine => CoA + N(8)-acetylspermidine + H(+) [cytoplasm]. Genes: peg.9
- acetyl-CoA:enzyme N6-(dihydrolipoyl)lysine S-acetyltransferase (rxn01871): acetyl-CoA + (R)-dihydrolipoamide <=> CoA + (R)-S(6)-acetyldihydrolipoamide [cytoplasm]. Genes: peg.1046
- Decanoyl-CoA:acetyl-CoA C-acyltransferase (rxn03243): decanoyl-CoA + acetyl-CoA <=> CoA + 3-oxododecanoyl-CoA [cytoplasm]. Genes: peg.1406
- Acetyl-CoA:acetyl-CoA C-acetyltransferase (rxn00178): acetoacetyl-CoA + CoA <=> 2 acetyl-CoA [cytoplasm]. Genes: peg.1406
- acetyl-CoA:propanoyl-CoA 2-C-acetyltransferase (rxn00676): acetyl-CoA + propanoyl-CoA <=> 2-methyl-3-oxobutanoyl-CoA + CoA [cytoplasm]. Genes: peg.1406
- Hexanoyl-CoA:acetyl-CoA C-acyltransferase (rxn03248): 3-oxooctanoyl-CoA + CoA <=> hexanoyl-CoA + acetyl-CoA [cytoplasm]. Genes: peg.1406
- Octanoyl-CoA:acetyl-CoA C-acyltransferase (rxn02680): octanoyl-CoA + acetyl-CoA <=> 3-oxodecanoyl-CoA + CoA [cytoplasm]. Genes: peg.1406
- Lauroyl-CoA:acetyl-CoA C-acyltransferase (rxn06510): dodecanoyl-CoA + acetyl-CoA <=> 3-oxotetradecanoyl-CoA + CoA [cytoplasm]. Genes: peg.1406
- myristoyl-CoA:acetylCoA C-myristoyltransferase (rxn02804): acetyl-CoA + tetradecanoyl-CoA <=> 3-oxohexadecanoyl-CoA + CoA [cytoplasm]. Genes: peg.1406
- Acetyl-CoA:L-2,3,4,5-tetrahydrodipicolinate N2-acetyltransferase (rxn03030): acetyl-CoA + (S)-2,3,4,5-tetrahydrodipicolinate + H2O <=> CoA + L-2-acetamido-6-oxoheptanedioate [cytoplasm]. Genes: peg.1003
- acetyl-CoA:oxaloacetate C-acetyltransferase (thioester-hydrolysing) (rxn00256): acetyl-CoA + oxaloacetate + H2O => citrate + CoA + H(+) [cytoplasm]. Genes: peg.1559
- N2-Acetyl-L-ornithine:L-glutamate N-acetyltransferase (rxn01636): N-acetyl-L-glutamate + L-ornithine <=> L-glutamate + N(2)-acetyl-L-ornithine [cytoplasm]. Genes: peg.1582
- Acetyl-CoA:maltose O-acetyltransferase (rxn01133): acetyl-CoA + D-maltose => CoA + Acetyl-maltose [cytoplasm]. Genes: peg.658
- acetyl-CoA:L-glutamate N-acetyltransferase (rxn00192): acetyl-CoA + L-glutamate => CoA + N-acetyl-L-glutamate + H(+) [cytoplasm]. Genes: peg.1582

Group: Transferases: acyltransferases (EC 2.3)
